4-amino-2-methyl-5-diphosphomethylpyrimidine biosynthesis

Organism: Marchantia polymorpha
Source: MpolymorphaCyc enzyme list, placed on PMN pathways by enzyme name (computationally predicted pathway/genome database)

Reaction steps:
1. S-adenosyl-L-methionine + 5-amino-1-(5-phospho-β-D-ribosyl)imidazole => 4-amino-2-methyl-5-(phosphooxymethyl)pyrimidine + 5'-deoxyadenosine + L-methionine + formate + carbon monoxide + 3 H+ (EC 4.1.99.17; PYRIMSYN1-RXN)
   enzyme: phosphomethylpyrimidine synthase, encoded by Mapoly0078s0008
2. 4-amino-2-methyl-5-(phosphooxymethyl)pyrimidine + ATP => 4-amino-2-methyl-5-(diphosphooxymethyl)pyrimidine + ADP (EC 2.7.4.7; PYRIMSYN3-RXN)
   enzyme: phosphomethylpyrimidine kinase, encoded by Mapoly0071s0067

Genes (2): Mapoly0078s0008, Mapoly0071s0067

Identifier: PWY-6890
Synonyms: HMP-PP biosynthesis
Pathway class: 4-amino-2-methyl-5-diphosphomethylpyrimidine biosynthesis
Part of: superpathway of thiamine diphosphate biosynthesis III (eukaryotes)
Linked pathways: 5-amino-1-(5-phospho-β-D-ribosyl)imidazole -> 5-Aminoimidazole Ribonucleotide Biosynthesis; 4-amino-2-methyl-5-(diphosphooxymethyl)pyrimidine -> thiamine diphosphate biosynthesis I (E. coli); 5-amino-1-(5-phospho-β-D-ribosyl)imidazole -> 5-aminoimidazole ribonucleotide biosynthesis I -> 5-aminoimidazole ribonucleotide biosynthesis II; 4-amino-2-methyl-5-(diphosphooxymethyl)pyrimidine -> thiamine diphosphate biosynthesis I (E. coli)
Evidence in the reference record: experimental

Summary (from the reference record of this pathway):
General Background Thiamin diphosphate, also known as vitamin B1, is known to play a fundamental role in energy metabolism. It is an essential cofactor for a variety of enzymes such as transketolase, pyruvate dehydrogenase, pyruvate decarboxylase, and α-ketoglutarate dehydrogenase [PMID 15326535]. Its discovery followed from the original early research on the anti-beriberi factor found in rice bran. Beriberi, a neurological disease, was particularly prevalent in Asia, where the refining of rice resulted in the removal of the thiamin-containing husk. Thiamin is synthesized de novo by microorganisms, plants and some lower eukaryotes (e.g. Plasmodium), but not by higher eukaryotes, which must obtain it through their diet. Thiamin biosynthesis is composed of the separate formation of the pyrimidine and thiazole moieties, which are subsequently coupled to form thiamine phosphate (see for example thiamine diphosphate biosynthesis II (Bacillus)). About This Pathway This pathway describes the synthesis of the pyrimidine moiety of thiamin. Starting with 5-amino-1-(5-phospho-β-D-ribosyl)imidazole, an intermdiate in purine biosynthesis, two enzymatic steps, catalyzed by ThiC and ThiD, produce 4-amino-2-methyl-5-(diphosphomethyl)pyrimidine. The first reaction is one of the most complicated rearrangement reactions known. The ThiC enzyme belongs to the radical SAM family, all members of which utilize S-adenosyl-L-methionine (SAM) to generate an 5'-deoxyadenosyl radical that in turn serves as an oxidant for a wide variety of enzymatic reactions [PMID 18953358]. The first stage of catalysis is the reduction of SAM to produce L-methionine and a 5-deoxyadenosyl radical, which is generated at the active site. The radical reacts directly with the substrate to catalyze a complex rearrangement reaction that includes two iterative hydrogen atom abstractions (which necessitates the regeneration of the radical following the first abstraction). C1' and C3' of the substrate, which are not inorporated into the product, are converted to formate and carbon monoxide, respectively [PMID 20886485]. The second enzyme, ThiD, is a simple kinase. It is a bifunctional enzyme, and can also phosphorylate 4-amino-2-methyl-5-pyrimidinemethanol, as a part of a thiamin salvage pathway (see thiamine salvage II) [PMID 14973012].
